Folate biosynthesis in Candidatus Contubernalis alkalaceticus Z-7904

Genome GCF_022558445.1 (Other_Bacillota); 6 of 9 orthologous groups present.

- FolE, GTP cyclohydrolase I (COG0302; EC 3.5.4.16): HUE98_RS13120 (WP_241421082.1, 189 aa)
- NIF3, GTP cyclohydrolase II (COG0327; EC 3.5.4.16): HUE98_RS13235 (WP_241421102.1, 370 aa)
- FolB, Dihydroneopterin aldolase (COG1539; EC 4.1.2.25): HUE98_RS13105 (WP_241421079.1, 123 aa)
- FolK, 7,8-dihydro-6-hydroxymethylpterin-pyrophosphokinase (COG0801; EC 2.7.6.3): HUE98_RS13100 (WP_241421078.1, 156 aa)
- FolP, Dihydropteroate synthase (COG0294; EC 2.5.1.15): HUE98_RS13110 (WP_241421080.1, 403 aa)
- FolC, Folylpolyglutamate synthase/Dihydrofolate synthase (COG0285; EC 6.3.2.12;EC 6.3.2.17): HUE98_RS01670 (WP_241422160.1, 437 aa)
Not found in this genome: FolE2 (COG1469), PhoA (COG1785), FolA (COG0262)
